One subsystem of EMBL GEMs Aerococcus urinae CCUG36881, a genome-scale metabolic model of Aerococcus urinae CCUG36881: 3 reactions and 3 genes.
The model file names no subsystems; reactions are grouped by the subsystem or pathway that their identifiers have in BiGG, VMH, KEGG or MetaCyc, so a group may be only a fragment of its pathway.

reaction | equation | compartment | EC | gene rule | PMID
Butyrate kinase | ATP + Butyrate (n-C4:0) => ADP + Butanoyl phosphate | cytosol | 2.7.2.7 | buk | -
Phosphate butyryltransferase | Butanoyl-CoA + Phosphate <=> CoA + Butanoyl phosphate | cytosol | 2.3.1.19 | AWM73_RS02300 or pta | -
HCO3 equilibration reaction | CO2 + H2O <=> H+ + Bicarbonate | cytosol | 4.2.1.1 | none (spontaneous) | -

Genes: buk, AWM73_RS02300, pta

Subsystem: Butanoate metabolism